CTP biosynthesis via de novo pathway in Candidatus Nitrosotenuis uzonensis

Class: Pyrimidine metabolism. Proteins placed by automatic annotation (unreviewed entries).

Sub-pathway: UDP from UMP (UMPK route)
Step 1 of 1: UMP kinase (EC 2.7.4.22). Genes: pyrH (NITUZ_60258, V6AVW8)
  UMP + ATP = UDP + ADP [RHEA:24400]

Sub-pathway: CTP from UDP
Step 2 of 2: CTP synthase (glutamine hydrolyzing) (EC 6.3.4.2). Genes: pyrG (NITUZ_30381, V6ASZ0)
  UTP + L-glutamine + ATP + H2O = CTP + L-glutamate + ADP + phosphate + 2 H(+) [RHEA:26426]
  UTP + NH4(+) + ATP = CTP + ADP + phosphate + 2 H(+) [RHEA:16597]
  L-glutamine + H2O = L-glutamate + NH4(+) [RHEA:15889]
